Porphyrin metabolism - Hydrogenimonas sp. MAG
KEGG pathway hyo00860
Organism: Hydrogenimonas sp. MAG (Prokaryotes > Bacteria > Campylobacterota > Hydrogenimonas)
Genes are placed on KEGG's reference pathway by orthology. The organism may not use every step.
Class: Metabolism > Metabolism of cofactors and vitamins

Porphyrins are a group of chemical compounds with the backbone ring structure consisting of four linked pyrrole units. Metal complexes of porphyrins, as well as those of corrinoids with the one-carbon shorter ring structure, play important biological roles. They include iron-containing heme, magnesium-containing chlorophyll, nickel-containing coenzyme F430 and cobalt-containing cobamide (such as vitamin B12 coenzyme) as shown in this map.

## Heme biosynthesis, plants and bacteria, glutamate => heme (module M00121, partly present)
1) L-Glutamate => L-Glutamyl-tRNA(Glu). tRNA(Glu) + L-Glutamate + ATP <=> L-Glutamyl-tRNA(Glu) + Diphosphate + AMP (R05578, EC 6.1.1.17). Catalysed by glutamyl-tRNA synthetase: NNO_0142, NNO_1328.
2) L-Glutamyl-tRNA(Glu) => (S)-4-Amino-5-oxopentanoate. L-Glutamyl-tRNA(Glu) + NADPH + H+ <=> (S)-4-Amino-5-oxopentanoate + tRNA(Glu) + NADP+ (R04109, EC 1.2.1.70). Catalysed by glutamyl-tRNA reductase: NNO_0910.
3) (S)-4-Amino-5-oxopentanoate => 5-Aminolevulinate. 5-Aminolevulinate <=> (S)-4-Amino-5-oxopentanoate (R02272, EC 5.4.3.8). Catalysed by glutamate-1-semialdehyde 2,1-aminomutase: NNO_1287.
4) 5-Aminolevulinate => Porphobilinogen. 2 5-Aminolevulinate <=> Porphobilinogen + 2 H2O (R00036, EC 4.2.1.24). Catalysed by porphobilinogen synthase: NNO_0355.
5) Porphobilinogen => Hydroxymethylbilane. 4 Porphobilinogen + H2O <=> Hydroxymethylbilane + 4 Ammonia (R00084, EC 2.5.1.61). Catalysed by hydroxymethylbilane synthase: NNO_0914.
6) Hydroxymethylbilane => Uroporphyrinogen III. Hydroxymethylbilane <=> Uroporphyrinogen III + H2O (R03165, EC 4.2.1.75). Catalysed by uroporphyrinogen-III synthase: NNO_0431.
7) Uroporphyrinogen III => Coproporphyrinogen III. Uroporphyrinogen III <=> Coproporphyrinogen III + 4 CO2 (R03197, EC 4.1.1.37). Catalysed by uroporphyrinogen decarboxylase: NNO_1668.
8) Coproporphyrinogen III => Protoporphyrinogen IX. Coproporphyrinogen III + 2 S-Adenosyl-L-methionine <=> Protoporphyrinogen IX + 2 CO2 + 2 L-Methionine + 2 5'-Deoxyadenosine (R06895, EC 1.3.98.3). Catalysed by oxygen-independent coproporphyrinogen III oxidase: NNO_0368.
9) Protoporphyrinogen IX => Protoporphyrin. Reaction R03222 or R09489 or R12605. No gene is listed for this step.
10) Protoporphyrin => Heme. Protoporphyrin + Fe2+ <=> Heme + 2 H+ (R00310, EC 4.98.1.1). Catalysed by protoporphyrin/coproporphyrin ferrochelatase: NNO_1021.

## Siroheme biosynthesis, glutamyl-tRNA => siroheme (module M00846, partly present)
1) L-Glutamyl-tRNA(Glu) => (S)-4-Amino-5-oxopentanoate. Reaction R04109 (NNO_0910), as in step 2 of module M00121.
2) (S)-4-Amino-5-oxopentanoate => 5-Aminolevulinate. Reaction R02272 (NNO_1287), as in step 3 of module M00121.
3) 5-Aminolevulinate => Porphobilinogen. Reaction R00036 (NNO_0355), as in step 4 of module M00121.
4) Porphobilinogen => Hydroxymethylbilane. Reaction R00084 (NNO_0914), as in step 5 of module M00121.
5) Hydroxymethylbilane => Uroporphyrinogen III. Reaction R03165 (NNO_0431), as in step 6 of module M00121.
6) Uroporphyrinogen III => Precorrin 2. 2 S-Adenosyl-L-methionine + Uroporphyrinogen III <=> 2 S-Adenosyl-L-homocysteine + Precorrin 2 (R03194, EC 2.1.1.107). Catalysed by uroporphyrin-III C-methyltransferase: NNO_0546.
7) Precorrin 2 => Sirohydrochlorin. Precorrin 2 + NAD+ <=> Sirohydrochlorin + NADH + H+ (R03947, EC 1.3.1.76). Catalysed by precorrin-2 dehydrogenase: NNO_0553.
8) Sirohydrochlorin => Siroheme. Reaction R02864. No gene is listed for this step.

## Further reactions
- Cob(II)yrinate a,c diamide => Adenosyl cobyrinate a,c diamide. 2 ATP + 2 Cob(II)yrinate a,c diamide + [Reduced NADPH---hemoprotein reductase] <=> 2 Triphosphate + 2 Adenosyl cobyrinate a,c diamide + [Oxidized NADPH---hemoprotein reductase] (R12184, EC 2.5.1.17). Catalysed by cob(I)alamin adenosyltransferase: NNO_1542.
- Coproporphyrin III => Fe-coproporphyrin III. Fe-coproporphyrin III + 2 H+ <=> Coproporphyrin III + Fe2+ (R11329, EC 4.99.1.9). Catalysed by protoporphyrin/coproporphyrin ferrochelatase: NNO_1021.
- Siroheme => 12,18-Didecarboxysiroheme. Siroheme <=> 12,18-Didecarboxysiroheme + 2 CO2 (R12000, EC 4.1.1.111). Catalysed by siroheme decarboxylase: NNO_0554.
- Cob(I)yrinate a,c diamide => Adenosyl cobyrinate a,c diamide. Cob(I)yrinate a,c diamide + ATP <=> Adenosyl cobyrinate a,c diamide + Triphosphate (R05220, EC 2.5.1.17). Catalysed by cob(I)alamin adenosyltransferase: NNO_1542.
- Uroporphyrinogen I => Coproporphyrinogen I. Uroporphyrinogen I <=> Coproporphyrinogen I + 4 CO2 (R04972, EC 4.1.1.37). Catalysed by uroporphyrinogen decarboxylase: NNO_1668.
- Fe2+ => Fe3+. Oxygen + 4 Fe2+ + 4 H+ <=> 4 Fe3+ + 2 H2O (R00078, EC 1.16.3.1). Catalysed by bacterioferritin: NNO_1595.
- Cob(I)alamin => Cobamide coenzyme. ATP + Cob(I)alamin <=> Triphosphate + Cobamide coenzyme (R01492, EC 2.5.1.17). Catalysed by cob(I)alamin adenosyltransferase: NNO_1542.
- Cobinamide => Adenosyl cobinamide. ATP + Cobinamide <=> Triphosphate + Adenosyl cobinamide (R07268, EC 2.5.1.17). Catalysed by cob(I)alamin adenosyltransferase: NNO_1542.
